Chromatin organisation > histone chaperone activities > HIRA histone chaperone complex > component UBN
Trifolium pratense, MapMan bin assignment (PLAZA 5.0)

Identifier: 12.2.3.2
Parent bin: Chromatin organisation > histone chaperone activities > HIRA histone chaperone complex

Genes assigned to this bin (2):
- TPR.G28812
- TPR.G30547
